Murein Biosynthesis in Actinomadura formosensis NBRC 14204
Subsystem of EMBL GEMs Actinomadura formosensis NBRC 14204, a genome-scale metabolic model of Actinomadura formosensis NBRC 14204. It holds 10 reactions and 5 genes.
The model file names no subsystems; reactions are grouped by the subsystem or pathway that their identifiers have in BiGG, VMH, KEGG or MetaCyc, so a group may be only a fragment of its pathway.

reaction | equation | compartment | EC | gene rule | PMID
Murein D,D-carboxypeptidase (murein5p3p) (periplasm) | H2O + Two linked disacharide pentapeptide and tripeptide murein units (uncrosslinked, middle of chain) -> D-Alanine + Two linked disacharide tetrapeptide and tripeptide murein units (uncrosslinked, middle of chain) | periplasm | 3.4.16.4 | WP_067792705.1 | -
Murein polymerizing transglycosylase | 2 Undecaprenyl-diphospho-N-acetylmuramoyl-(N-acetylglucosamine)-L-ala-D-glu-meso-2,6-diaminopimeloyl-D-ala-D-ala [cytosol] -> 2 H+ [cytosol] + 2 Undecaprenyl diphosphate [cytosol] + Two linked disacharide pentapeptide murein units (uncrosslinked, middle of chain) [periplasm] | several | - | WP_067795837.1 or WP_084263051.1 | -
Murein crosslinking transpeptidase 1A:(A2pm->D-ala) (periplasm) | Two linked disacharide pentapeptide murein units (uncrosslinked, middle of chain) -> D-Alanine + Two disacharide linked murein units, pentapeptide crosslinked tetrapeptide (A2pm->D-ala) (middle of chain) | periplasm | - | WP_067793708.1 or WP_067794120.1 | -
Murein D,D-carboxypeptidase (murein5px4p) (periplasm) | H2O + Two disacharide linked murein units, pentapeptide crosslinked tetrapeptide (A2pm->D-ala) (middle of chain) -> D-Alanine + Two disacharide linked murein units, tetrapeptide corsslinked tetrapeptide (A2pm->D-ala) (middle of chain) | periplasm | 3.4.16.4 | WP_067792705.1 | -
Murein crosslinking transpeptidase 1B:(A2pm->A2pm) (periplasm) | Two linked disacharide pentapeptide murein units (uncrosslinked, middle of chain) -> D-Alanyl-D-alanine + Two disacharide linked murein units, pentapeptide corsslinked tripeptide (A2pm->A2pm) (middle of chain) | periplasm | - | WP_067794120.1 | -
Murein D,D-carboxypeptidase (murein5p5p) (periplasm) | H2O + Two linked disacharide pentapeptide murein units (uncrosslinked, middle of chain) -> D-Alanine + Two linked disacharide pentapeptide and tetrapeptide murein units (uncrosslinked, middle of chain) | periplasm | 3.4.16.4 | WP_067792705.1 | -
Murein D,D-carboxypeptidase (murein5p4p) (periplasm) | H2O + Two linked disacharide pentapeptide and tetrapeptide murein units (uncrosslinked, middle of chain) -> D-Alanine + Two linked disacharide tetrapeptide murein units (uncrosslinked, middle of chain) | periplasm | 3.4.16.4 | WP_067792705.1 | -
Murein polymerizing transglycosylase 2 (three linked units) | Undecaprenyl-diphospho-N-acetylmuramoyl-(N-acetylglucosamine)-L-ala-D-glu-meso-2,6-diaminopimeloyl-D-ala-D-ala [cytosol] + Two linked disacharide pentapeptide murein units (uncrosslinked, middle of chain) [periplasm] -> H+ [cytosol] + Undecaprenyl diphosphate [cytosol] + Three linked disacharide pentapeptide murein units (uncrosslinked, middle of chain) [periplasm] | several | - | - | -
Murein crosslinking transpeptidase 1A:(A2pm->D-ala) (periplasm) | Three linked disacharide pentapeptide murein units (uncrosslinked, middle of chain) -> 2 D-Alanine + Three disacharide linked murein units (pentapeptide crosslinked tetrapeptide (A2pm->D-ala) tetrapeptide corsslinked tetrapeptide (A2pm->D-ala)) (middle of chain) | periplasm | - | WP_067793708.1 or WP_067794120.1 | -
Murein D,D-carboxypeptidase (murein5px4px4p) (periplasm) | H2O + Three disacharide linked murein units (pentapeptide crosslinked tetrapeptide (A2pm->D-ala) tetrapeptide corsslinked tetrapeptide (A2pm->D-ala)) (middle of chain) -> D-Alanine + Three disacharide linked murein units (tetrapeptide crosslinked tetrapeptide (A2pm->D-ala) & tetrapeptide corsslinked tetrapeptide (A2pm->D-ala)) (middle of chain) | periplasm | 3.4.16.4 | WP_067792705.1 | -